Protein neddylation in Scyliorhinus torazame

Class: Protein modification. Proteins placed by automatic annotation (unreviewed entries).

Other members. Genes: scyTo_0002847 (A0A401PKY1)
